Starch metabolism in Paenibacillus curdlanolyticus YK9
Subsystem of EMBL GEMs Paenibacillus curdlanolyticus YK9, a genome-scale metabolic model of Paenibacillus curdlanolyticus YK9. It holds 3 reactions and 2 genes.
The model file names no subsystems; reactions are grouped by the subsystem or pathway that their identifiers have in BiGG, VMH, KEGG or MetaCyc, so a group may be only a fragment of its pathway.

reaction | equation | compartment | EC | gene rule | PMID
Starch hydrolysis by alpha-1,4-amylase and alpha-1,6 pullulanase | 499 H2O + Starch n=1200 repeat units (300 repeat units amylose, 900 repeat units amylopectin, corresponds to potatoe starch) -> 100 D-Glucose + 100 Maltose + 300 Maltotriose | extracellular space | - | WP_006036052.1 and WP_006037679.1 | -
Amylose hydrolysis by alpha-1,4-amylase | 199 H2O + Amylose (n=300 repeat units, alpha-1,4-glc) -> 100 D-Glucose + 100 Maltose | extracellular space | - | WP_006037679.1 | -
Pullulane hydrolysis by alpha-1,6 pullulanase and ? | 399 H2O + Pullulan (n=1200 repeat units, alpha-1,4 and alph-1,6 bounds) -> 400 Maltotriose | extracellular space | - | WP_006036052.1 | -

Genes: WP_006036052.1, WP_006037679.1